Regulon: Kalax.1006s0007 targets
Species: Kalanchoe marnieriana
Database: PlantRegMap
Method: promoter scan with the factor's binding motif, no further support

Genes with the motif in their promoter (310):
Kalax.0115s0016, Kalax.0105s0002, Kalax.0554s0017, Kalax.0902s0008, Kalax.1365s0006, Kalax.0808s0001, Kalax.0178s0032, Kalax.0372s0006, Kalax.1383s0001, Kalax.1027s0003, Kalax.0235s0004, Kalax.0008s0150, Kalax.0013s0150, Kalax.0040s0067, Kalax.0469s0005, Kalax.0060s0090, Kalax.0103s0074, Kalax.0034s0038, Kalax.0100s0019, Kalax.0304s0016, Kalax.0048s0118, Kalax.0051s0013, Kalax.0319s0035, Kalax.0060s0073, Kalax.0012s0119,
Kalax.0039s0034, Kalax.0171s0050, Kalax.1075s0001, Kalax.0060s0147, Kalax.0340s0015, Kalax.0448s0030, Kalax.0118s0075, Kalax.0574s0011, Kalax.0065s0021, Kalax.0275s0032, Kalax.0462s0038, Kalax.0802s0010, Kalax.0009s0182, Kalax.0237s0009, Kalax.0460s0015, Kalax.0609s0003, Kalax.0924s0002, Kalax.0034s0165, Kalax.0027s0052, Kalax.0037s0073, Kalax.0261s0040, Kalax.0457s0016, Kalax.0623s0015, Kalax.0745s0012, Kalax.1471s0002,
Kalax.0171s0014, Kalax.0619s0005, Kalax.0016s0082, Kalax.0002s0233, Kalax.0678s0013, Kalax.0171s0028, Kalax.0024s0035, Kalax.0043s0035, Kalax.0045s0140, Kalax.0088s0044, Kalax.0735s0006, Kalax.0314s0006, Kalax.0798s0005, Kalax.0010s0135, Kalax.0706s0009, Kalax.0008s0169, Kalax.0010s0161, Kalax.0159s0040, Kalax.1401s0002, Kalax.0388s0020, Kalax.1106s0002, Kalax.0017s0205, Kalax.0462s0037, Kalax.0773s0019, Kalax.0413s0029,
Kalax.0085s0092, Kalax.0205s0004, Kalax.0230s0012, Kalax.0147s0035, Kalax.0638s0004, Kalax.0758s0011, Kalax.0808s0011, Kalax.0002s0084, Kalax.0739s0011, Kalax.0183s0022, Kalax.0698s0005, Kalax.0012s0011, Kalax.0108s0019, Kalax.0435s0032, Kalax.0373s0003, Kalax.0938s0002, Kalax.0258s0045, Kalax.0471s0011, Kalax.0219s0007, Kalax.0011s0012, Kalax.0307s0018, Kalax.0983s0001, Kalax.0031s0011, Kalax.0043s0101, Kalax.0039s0176,
Kalax.0428s0008, Kalax.1202s0009, Kalax.0169s0040, Kalax.0080s0054, Kalax.0124s0034, Kalax.0275s0016, Kalax.0428s0007, Kalax.0060s0064, Kalax.0406s0011, Kalax.0136s0072, Kalax.0038s0144, Kalax.0450s0044, Kalax.0291s0048, Kalax.0363s0045, Kalax.0166s0011, Kalax.1077s0003, Kalax.0306s0009, Kalax.0316s0013, Kalax.0024s0018, Kalax.0495s0023, Kalax.0098s0029, Kalax.0902s0009, Kalax.0957s0007, Kalax.0043s0124, Kalax.0401s0027,
Kalax.0477s0016, Kalax.0013s0067, Kalax.0009s0179, Kalax.0610s0001, Kalax.0104s0095, Kalax.0005s0311, Kalax.0180s0019, Kalax.0408s0021, Kalax.0086s0089, Kalax.0042s0073, Kalax.0063s0071, Kalax.0308s0037, Kalax.1659s0002, Kalax.0091s0091, Kalax.0019s0159, Kalax.0007s0087, Kalax.0080s0065, Kalax.1528s0006, Kalax.0236s0018, Kalax.0020s0181, Kalax.0610s0022, Kalax.0433s0025, Kalax.1218s0006, Kalax.0048s0011, Kalax.0312s0022,
Kalax.0027s0022, Kalax.0743s0007, Kalax.0538s0018, Kalax.0161s0053, Kalax.1073s0004, Kalax.0745s0011, Kalax.0114s0030, Kalax.0131s0016, Kalax.0020s0019, Kalax.0619s0003, Kalax.0685s0009, Kalax.0415s0008, Kalax.0095s0081, Kalax.0064s0093, Kalax.0564s0016, Kalax.0648s0005, Kalax.0545s0013, Kalax.0021s0005, Kalax.0612s0006, Kalax.0110s0053, Kalax.0687s0009, Kalax.0023s0179, Kalax.0297s0045, Kalax.0541s0025, Kalax.0218s0047,
Kalax.0669s0006, Kalax.0200s0029, Kalax.0538s0019, Kalax.0300s0005, Kalax.0055s0022, Kalax.0100s0103, Kalax.0737s0011, Kalax.0063s0049, Kalax.0151s0031, Kalax.0048s0012, Kalax.0457s0017, Kalax.0213s0039, Kalax.0204s0005, Kalax.0002s0176, Kalax.0161s0052, Kalax.0509s0016, Kalax.0332s0019, Kalax.0014s0077, Kalax.1275s0001, Kalax.0259s0023, Kalax.0230s0025, Kalax.0008s0008, Kalax.0014s0080, Kalax.0546s0012, Kalax.1228s0003,
Kalax.0089s0037, Kalax.0237s0022, Kalax.0182s0037, Kalax.0099s0011, Kalax.0778s0015, Kalax.0124s0021, Kalax.0015s0087, Kalax.0234s0049, Kalax.0507s0003, Kalax.0134s0048, Kalax.0292s0006, Kalax.0804s0017, Kalax.0386s0011, Kalax.0709s0023, Kalax.0007s0001, Kalax.0125s0042, Kalax.0081s0084, Kalax.0388s0001, Kalax.0958s0005, Kalax.0019s0043, Kalax.0021s0038, Kalax.0085s0091, Kalax.0089s0092, Kalax.0735s0007, Kalax.1253s0002,
Kalax.0375s0033, Kalax.0588s0026, Kalax.0387s0035, Kalax.0236s0004, Kalax.0799s0002, Kalax.0237s0019, Kalax.0157s0019, Kalax.0973s0008, Kalax.0046s0007, Kalax.0328s0014, Kalax.0140s0050, Kalax.0187s0061, Kalax.0159s0034, Kalax.0053s0046, Kalax.0173s0012, Kalax.0223s0021, Kalax.0223s0039, Kalax.0009s0144, Kalax.0109s0090, Kalax.0491s0019, Kalax.1306s0002, Kalax.0025s0052, Kalax.0036s0119, Kalax.0002s0112, Kalax.0179s0024,
Kalax.0402s0046, Kalax.0105s0001, Kalax.1006s0005, Kalax.0002s0081, Kalax.1243s0003, Kalax.1117s0010, Kalax.1142s0012, Kalax.0065s0070, Kalax.0269s0034, Kalax.0121s0004, Kalax.0371s0036, Kalax.0598s0021, Kalax.0169s0060, Kalax.0263s0059, Kalax.0349s0042, Kalax.0532s0005, Kalax.0006s0130, Kalax.1610s0002, Kalax.1051s0013, Kalax.0353s0021, Kalax.0072s0001, Kalax.0010s0203, Kalax.1006s0004, Kalax.0060s0148, Kalax.0750s0011,
Kalax.0070s0056, Kalax.0957s0006, Kalax.0074s0027, Kalax.1091s0006, Kalax.0462s0041, Kalax.0612s0001, Kalax.0855s0012, Kalax.0643s0012, Kalax.1968s0001, Kalax.0009s0142, Kalax.1033s0005, Kalax.0142s0002, Kalax.0216s0054, Kalax.0044s0066, Kalax.0367s0009, Kalax.0885s0003, Kalax.1110s0001, Kalax.0546s0013, Kalax.0039s0033, Kalax.0041s0025, Kalax.0146s0039, Kalax.0655s0006, Kalax.0487s0036, Kalax.0049s0062, Kalax.0058s0002,
Kalax.0271s0021, Kalax.0571s0016, Kalax.0248s0003, Kalax.0758s0009, Kalax.0057s0049, Kalax.0812s0005, Kalax.0079s0044, Kalax.0001s0206, Kalax.0086s0098, Kalax.0441s0024
